One subsystem of AGORA2 Anaerostipes caccae ERR2221104, a genome-scale metabolic model of Anaerostipes caccae ERR2221104, version 2.01: 9 reactions and 9 genes.

1. 3,4-Dihydroxy-2-butanone-4-phosphate synthase, EC 4.1.99.12
   D-ribulose 5-phosphate(2-) -> 3,4-dihydroxy-2-butanone 4-phosphate + Formate + H+  (cytosol)
   Genes: ERR2221104.contigs.RAST.CDS.2178 and ERR2221104.contigs.RAST.CDS.2178

2. riboflavin synthase, EC 2.5.1.9
   4-(1-D-Ribitylamino)-5-aminouracil + 3,4-dihydroxy-2-butanone 4-phosphate -> 6,7-Dimethyl-8-(1-D-ribityl)lumazine + 2 H2O + phosphate  (cytosol)
   Genes: ERR2221104.contigs.RAST.CDS.2179

3. riboflavin synthase, EC 2.5.1.9
   2 6,7-Dimethyl-8-(1-D-ribityl)lumazine -> 4-(1-D-Ribitylamino)-5-aminouracil + Riboflavin  (cytosol)
   Genes: ERR2221104.contigs.RAST.CDS.2177

4. Riboflavin Kinase, EC 2.7.1.26
   ATP + Riboflavin -> ADP + FMN + H+  (cytosol)
   Genes: ERR2221104.contigs.RAST.CDS.2329 and ERR2221104.contigs.RAST.CDS.2329

5. FMN Adenylyltransferase, EC 2.7.7.2
   ATP + FMN + H+ -> FAD + Diphosphate  (cytosol)
   Genes: ERR2221104.contigs.RAST.CDS.2329 and ERR2221104.contigs.RAST.CDS.2329

6. GTP cyclohydrolase II, EC 3.5.4.25
   GTP + 3 H2O -> 2,5-Diamino-6-hydroxy-4-(5-phosphoribosylamino)-pyrimidine + Formate + 2 H+ + Diphosphate  (cytosol)
   Genes: ERR2221104.contigs.RAST.CDS.2178

7. diaminohydroxyphosphoribosylaminopyrimidine deaminase, EC 3.5.4.26
   2,5-Diamino-6-hydroxy-4-(5-phosphoribosylamino)-pyrimidine + H2O + H+ -> 5-Amino-6-(5-phosphoribosylamino)uracil + Ammonium  (cytosol)
   Genes: ERR2221104.contigs.RAST.CDS.2176 and ERR2221104.contigs.RAST.CDS.2176

8. 5-amino-6-(5-phosphoribosylamino)uracil reductase, EC 1.1.1.193
   5-Amino-6-(5-phosphoribosylamino)uracil + H+ + NADPH -> 5-Amino-6-(5-phosphoribitylamino)uracil + NADP+  (cytosol)
   Genes: ERR2221104.contigs.RAST.CDS.2176

9. GTP diphosphokinase, EC 2.7.6.5
   ATP + GTP -> AMP + Guanosine 3-diphosphate 5-triphosphate + H+  (cytosol)
   Genes: ERR2221104.contigs.RAST.CDS.2436 or ERR2221104.contigs.RAST.CDS.2995 or (ERR2221104.contigs.RAST.CDS.605 or ERR2221104.contigs.RAST.CDS.736)

Genes: ERR2221104.contigs.RAST.CDS.2176, ERR2221104.contigs.RAST.CDS.2178, ERR2221104.contigs.RAST.CDS.2329, ERR2221104.contigs.RAST.CDS.2436, ERR2221104.contigs.RAST.CDS.2995, ERR2221104.contigs.RAST.CDS.605, ERR2221104.contigs.RAST.CDS.736, ERR2221104.contigs.RAST.CDS.2179, ERR2221104.contigs.RAST.CDS.2177

Subsystem: Vitamin B2 metabolism